# Nucleotide excision repair - Mycobacteroides stephanolepidis
KEGG pathway mste03420
Organism: Mycobacteroides stephanolepidis (Prokaryotes > Bacteria > Actinomycetota > Mycobacteroides)
The steps and any description are KEGG's general ones. This genome's genes are matched to them by orthology.
Class: Genetic Information Processing > Replication and repair

Nucleotide excision repair (NER) is a mechanism to recognize and repair bulky DNA damage caused by compounds, environmental carcinogens, and exposure to UV-light. In humans hereditary defects in the NER pathway are linked to at least three diseases: xeroderma pigmentosum (XP), Cockayne syndrome (CS), and trichothiodystrophy (TTD). The repair of damaged DNA involves at least 30 polypeptides within two different sub-pathways of NER known as transcription-coupled repair (TCR-NER) and global genome repair (GGR-NER). TCR refers to the expedited repair of lesions located in the actively transcribed strand of genes by RNA polymerase II (RNAP II). In GGR-NER the first step of damage recognition involves XPC-hHR23B complex together with XPE complex (in prokaryotes, uvrAB complex). The following steps of GGR-NER and TCR-NER are similar.

## Genes
- mfd (MSTE_01111): transcription-repair-coupling factor [K03723; EC 5.6.2.4]
- uvrA (MSTE_02249): UvrABC system protein [K03701]
- uvrB (MSTE_02243): UvrABC system protein [K03702]
- uvrC (MSTE_02731): UvrABC system protein [K03703]
